Organism: Salmonella bongori serovar 66:z41:- str. SA19983605. Proteins placed by automatic annotation (unreviewed entries).

Member: glycine hydroxymethyltransferase (EC 2.1.2.1). Genes: glyA (LFZ56_05930, A0A248K6I7)
  (6R)-5,10-methylene-5,6,7,8-tetrahydrofolate + glycine + H2O = (6S)-5,6,7,8-tetrahydrofolate + L-serine [RHEA:15481]
Member: methylenetetrahydrofolate reductase (NADH) (EC 1.5.1.54); methylenetetrahydrofolate reductase [NAD(P)H] (EC 1.5.1.20). Genes: metF (LFZ56_20735, A0A248KE41)
  (6S)-5-methyl-5,6,7,8-tetrahydrofolate + NAD(+) = (6R)-5,10-methylene-5,6,7,8-tetrahydrofolate + NADH + H(+) [RHEA:19821]
Member: methylenetetrahydrofolate dehydrogenase (NADP(+)) (EC 1.5.1.5); methenyltetrahydrofolate cyclohydrolase (EC 3.5.4.9). Genes: folD (LFZ56_15950, A0A248KC56)
  (6R)-5,10-methylene-5,6,7,8-tetrahydrofolate + NADP(+) = (6R)-5,10-methenyltetrahydrofolate + NADPH [RHEA:22812]
  (6R)-5,10-methenyltetrahydrofolate + H2O = (6R)-10-formyltetrahydrofolate + H(+) [RHEA:23700]

Pathway: tetrahydrofolate interconversion (one-carbon metabolism) in Salmonella bongori serovar 66:z41:- str. SA19983605.
